MapMan bin: Cytoskeleton organisation > microtubular network > Kinesin microtubule-based motor protein activities > motor protein (Kinesin-10)
Species: Saccharum spontaneum
Database: MapMan bin assignment (PLAZA 5.0)
Identifier: 20.1.3.9
Parent bin: Cytoskeleton organisation > microtubular network > Kinesin microtubule-based motor protein activities

Genes assigned to this bin (8):
Sspon.07G0006320-2B Sspon.04G0001020-2C Sspon.07G0002590-3C Sspon.04G0001020-1A Sspon.07G0002580-4D Sspon.07G0006320-1A Sspon.04G0001020-3D Sspon.07G0006320-3D
